Organism: Planococcus donghaensis. Proteins placed by automatic annotation (unreviewed entries).

Sub-pathway: L-glutamate 5-semialdehyde from L-glutamate
Step 1 of 2: glutamate 5-kinase (EC 2.7.2.11). Genes: proB (BCM40_00490, A0A1C7EDE6), proB (BCM40_03620, A0A1C7EFQ2)
  L-glutamate + ATP = L-glutamyl 5-phosphate + ADP [RHEA:14877]
Step 2 of 2: glutamate-5-semialdehyde dehydrogenase (EC 1.2.1.41). Genes: proA (BCM40_00495, A0A1C7EDX7), proA (BCM40_03625, A0A1C7EGI9)
  L-glutamate 5-semialdehyde + phosphate + NADP(+) = L-glutamyl 5-phosphate + NADPH + H(+) [RHEA:19541]

Sub-pathway: L-glutamate 5-semialdehyde from L-ornithine
Step 1 of 1: ornithine aminotransferase (EC 2.6.1.13). Genes: rocD (BCM40_10600, A0A1C7EJ74)
  a 2-oxocarboxylate + L-ornithine = L-glutamate 5-semialdehyde + an L-alpha-amino acid [RHEA:13877]

Sub-pathway: L-proline from L-glutamate 5-semialdehyde
Step 1 of 1: pyrroline-5-carboxylate reductase (EC 1.5.1.2). Genes: proC (BCM40_08630, A0A1C7EI77)
  L-proline + NADP(+) = (S)-1-pyrroline-5-carboxylate + NADPH + 2 H(+) [RHEA:14109]
  L-proline + NAD(+) = (S)-1-pyrroline-5-carboxylate + NADH + 2 H(+) [RHEA:14105]

Pathway: L-proline biosynthesis (amino-acid biosynthesis) in Planococcus donghaensis.
